Organism: Lolium perenne
Source: MapMan bin assignment (PLAZA 5.0)

Catalytic component NAA10 (1):
V3.Lp_chr2_0G22300

Auxiliary component NAA15 (1):
V3.Lp_chr6_0G20514

MapMan bin: Protein modification > acetylation > NatA N-terminal acetylase complex
Identifier: 18.2.1
Parent bin: Protein modification > acetylation
Child terms with annotated genes: Protein modification > acetylation > NatA N-terminal acetylase complex > catalytic component NAA10 (1); Protein modification > acetylation > NatA N-terminal acetylase complex > auxiliary component NAA15 (1)
